Pyrroloquinoline quinone biosynthesis in Amycolatopsis umgeniensis

Class: Cofactor biosynthesis. Proteins placed by automatic annotation (unreviewed entries).

Member: pyrroloquinoline-quinone synthase (EC 1.3.3.11). Genes: pqqC (HDA45_002678, A0A841B104)
  6-(2-amino-2-carboxyethyl)-7,8-dioxo-1,2,3,4,7,8-hexahydroquinoline-2,4-dicarboxylate + 3 O2 = pyrroloquinoline quinone + 2 H2O2 + 2 H2O + H(+) [RHEA:10692]
Member: PqqA peptide cyclase (EC 1.21.98.4). Genes: pqqE (HDA45_002680, A0A841B0J1)
  [PQQ precursor protein] + S-adenosyl-L-methionine = E-Y cross-linked-[PQQ precursor protein] + 5'-deoxyadenosine + L-methionine + H(+) [RHEA:56836]
Other members. Genes: HDA45_002677 (A0A841B189), HDA45_002679 (A0A841B1V5), pqqB (HDA45_002681, A0A841B280)
